Tyrosine, Tryptophan, and Phenylalanine Metabolism in Moraxella porci DSM 25326 CCUG 54912
Subsystem of EMBL GEMs Moraxella porci DSM 25326 CCUG 54912, a genome-scale metabolic model of Moraxella porci DSM 25326 CCUG 54912. It holds 19 reactions and 18 genes.
The model file names no subsystems; reactions are grouped by the subsystem or pathway that their identifiers have in BiGG, VMH, KEGG or MetaCyc, so a group may be only a fragment of its pathway.

- D-Erythrose 4-phosphate + H2O + Phosphoenolpyruvate → 2-Dehydro-3-deoxy-D-arabino-heptonate 7-phosphate + Phosphate in the cytosol. 3-deoxy-D-arabino-heptulosonate 7-phosphate synthetase (EC 2.5.1.54), encoded by WP_078317219.1.
- 2-Dehydro-3-deoxy-D-arabino-heptonate 7-phosphate → 3-Dehydroquinate + Phosphate in the cytosol. 3-dehydroquinate synthase (EC 4.2.3.4), encoded by WP_078318176.1.
- 3-Dehydroquinate → 3-Dehydroshikimate + H2O in the cytosol. 3-dehydroquinate dehydratase, irreversible (EC 4.2.1.10), encoded by WP_078317019.1.
- 3-Dehydroshikimate + H+ + NADPH ⇌ NADP+ + Shikimate in the cytosol. Shikimate dehydrogenase (EC 1.1.1.282), encoded by WP_078318028.1.
- ATP + Shikimate → ADP + H+ + Shikimate 5-phosphate in the cytosol. Shikimate kinase (EC 2.7.1.71), encoded by WP_078318090.1.
- Phosphoenolpyruvate + Shikimate 5-phosphate ⇌ 5-O-(1-Carboxyvinyl)-3-phosphoshikimate + Phosphate in the cytosol. 3-phosphoshikimate 1-carboxyvinyltransferase (EC 2.5.1.19), encoded by WP_078316942.1.
- 5-O-(1-Carboxyvinyl)-3-phosphoshikimate → Chorismate + Phosphate in the cytosol. Chorismate synthase (EC 4.2.3.5), encoded by WP_078317004.1.
- Chorismate + L-Glutamine → Anthranilate + L-Glutamate + H+ + Pyruvate in the cytosol. Anthranilate synthase (EC 4.1.3.27), encoded by WP_078316905.1 and WP_078318020.1.
- Anthranilate + 5-Phospho-alpha-D-ribose 1-diphosphate → Diphosphate + N-(5-Phospho-D-ribosyl)anthranilate in the cytosol. Anthranilate phosphoribosyltransferase (EC 2.4.2.18), encoded by WP_078316904.1.
- N-(5-Phospho-D-ribosyl)anthranilate → 1-(2-Carboxyphenylamino)-1-deoxy-D-ribulose 5-phosphate in the cytosol. Phosphoribosylanthranilate isomerase (irreversible) (EC 5.3.1.24), encoded by WP_078318101.1.
- 1-(2-Carboxyphenylamino)-1-deoxy-D-ribulose 5-phosphate + H+ → C'-(3-Indolyl)-glycerol 3-phosphate + CO2 + H2O in the cytosol. Indole-3-glycerol-phosphate synthase (EC 4.1.1.48), encoded by WP_078316903.1.
- C'-(3-Indolyl)-glycerol 3-phosphate + L-Serine → Glyceraldehyde 3-phosphate + H2O + L-Tryptophan in the cytosol. Tryptophan synthase (indoleglycerol phosphate) (EC 4.2.1.20), encoded by WP_078318313.1 or (WP_078318103.1 and WP_078318105.1).
- C'-(3-Indolyl)-glycerol 3-phosphate → Glyceraldehyde 3-phosphate + Indole in the cytosol. Tryptophan synthase (indoleglycerol phosphate) (EC 4.2.1.20), encoded by WP_078318105.1.
- Indole + L-Serine → H2O + L-Tryptophan in the cytosol. Tryptophan synthase (indole) (EC 4.2.1.20), encoded by WP_078318103.1 or WP_078318313.1.
- 2-Oxoglutarate + L-Phenylalanine ⇌ L-Glutamate + Phenylpyruvate in the cytosol. Phenylalanine transaminase (EC 2.6.1.9), encoded by WP_078317340.1 or WP_078317688.1.
- 2-Oxoglutarate + L-Tyrosine ⇌ 3-(4-Hydroxyphenyl)pyruvate + L-Glutamate in the cytosol. Tyrosine transaminase (EC 2.6.1.1, 2.6.1.5, 2.6.1.57), encoded by WP_078317340.1.
- Chorismate → Prephenate in the cytosol. Chorismate mutase (EC 5.4.99.5), encoded by WP_078316941.1.
- NAD+ + Prephenate → 3-(4-Hydroxyphenyl)pyruvate + CO2 + NADH in the cytosol. Prephenate dehydrogenase (EC 1.3.1.12), encoded by WP_078316942.1.
- H+ + Prephenate → CO2 + H2O + Phenylpyruvate in the cytosol. Prephenate dehydratase (EC 4.2.1.91), encoded by WP_078316941.1.

Genes: WP_078316904.1, WP_078316905.1, WP_078318020.1, WP_078316941.1, WP_078317004.1, WP_078317219.1, WP_078318176.1, WP_078317019.1, WP_078316903.1, WP_078317340.1, WP_078317688.1, WP_078316942.1, WP_078318101.1, WP_078318028.1, WP_078318090.1, WP_078318313.1, WP_078318103.1, WP_078318105.1